Glyoxylate cycle in Caulobacter vibrioides CB15

Class: Carbohydrate metabolism. Proteins placed by automatic annotation (unreviewed entries).

Sub-pathway: (S)-malate from isocitrate
Step 2 of 2: malate synthase (EC 2.3.3.9). Genes: CC_1765 (Q9A7F8)
  glyoxylate + acetyl-CoA + H2O = (S)-malate + CoA + H(+) [RHEA:18181]
